Organism: Homo sapiens
Modification: phosphorylation
Evidence: text mining, prediction, high-throughput screens or automatic expansion of pathway diagrams; not curated as such by hand; the effect may be indirect

Proteins and sites reported downstream:
- INSR: Thr1187 [REACH; PMID 33923817]

Upstream protein: DGAT2
Protein name: Diacylglycerol O-acyltransferase 2